A KEGG organism pathway
Organism: Flexistipes sinusarabici (Prokaryotes > Bacteria > Deferribacterota > Flexistipes)
The steps and any description are KEGG's general ones. This genome's genes are matched to them by orthology.
Only part of this genome's gene assignments is listed here.

## Genes
* Flexsi_1085: 6-phosphofructokinase 1 [K00850; EC 2.7.1.11]
* Flexsi_1475: Polyribonucleotide nucleotidyltransferase [K00962; EC 2.7.7.8]
* Flexsi_1172: Enolase [K01689; EC 4.2.1.11]
* Flexsi_2328: 60 kDa chaperonin [K04077; EC 5.6.1.7]

This pathway is RNA degradation - Flexistipes sinusarabici.
KEGG pathway fsi03018
Class: Genetic Information Processing > Folding, sorting and degradation
